Murein Biosynthesis in Lactobacillus fabifermentans DSM 21115
Subsystem of EMBL GEMs Lactobacillus fabifermentans DSM 21115, a genome-scale metabolic model of Lactobacillus fabifermentans DSM 21115. It holds 3 reactions and 3 genes.
The model file names no subsystems; reactions are grouped by the subsystem or pathway that their identifiers have in BiGG, VMH, KEGG or MetaCyc, so a group may be only a fragment of its pathway.

- 2 Undecaprenyl-diphospho-N-acetylmuramoyl-(N-acetylglucosamine)-L-ala-D-glu-meso-2,6-diaminopimeloyl-D-ala-D-ala [cytosol] → 2 H+ [cytosol] + 2 Undecaprenyl diphosphate [cytosol] + Two linked disacharide pentapeptide murein units (uncrosslinked, middle of chain) [periplasm]. Murein polymerizing transglycosylase, encoded by WP_024625025.1 or WP_024626153.1.
- H2O + Two linked disacharide pentapeptide murein units (uncrosslinked, middle of chain) → D-Alanine + Two linked disacharide pentapeptide and tetrapeptide murein units (uncrosslinked, middle of chain) in the periplasm. Murein D,D-carboxypeptidase (murein5p5p) (periplasm) (EC 3.4.16.4), encoded by WP_051385200.1.
- H2O + Two linked disacharide pentapeptide and tetrapeptide murein units (uncrosslinked, middle of chain) → D-Alanine + Two linked disacharide tetrapeptide murein units (uncrosslinked, middle of chain) in the periplasm. Murein D,D-carboxypeptidase (murein5p4p) (periplasm) (EC 3.4.16.4), encoded by WP_051385200.1.